# Seita.2G400600 targets

Organism: Setaria italica
Source: PlantRegMap
Method: promoter motif matches that lie in conserved elements or pass the FunTFBS conservation filter

Targets with a functional binding site (FunTFBS) (20):
Seita.1G004200, Seita.1G279400, Seita.2G018700, Seita.2G167700, Seita.2G251800, Seita.2G286100, Seita.2G429800, Seita.3G060900, Seita.3G106300, Seita.4G182800, Seita.4G260300, Seita.5G221300, Seita.5G414900, Seita.7G197800, Seita.7G233000, Seita.8G251100, Seita.9G236500, Seita.9G378800, Seita.9G453900, Seita.9G560300

Targets with a motif in a conserved element (168):
Seita.1G009500, Seita.1G020600, Seita.1G054100, Seita.1G076900, Seita.1G080900, Seita.1G103200, Seita.1G118600, Seita.1G165600, Seita.1G171600, Seita.1G215000, Seita.1G217500, Seita.1G235700, Seita.1G249300, Seita.1G249400, Seita.1G293900, Seita.1G294800, Seita.1G304600, Seita.1G338200, Seita.1G356700, Seita.1G357400, Seita.1G365400, Seita.1G370500, Seita.1G372900, Seita.2G072300, Seita.2G079600,
Seita.2G100500, Seita.2G124300, Seita.2G144200, Seita.2G189200, Seita.2G191800, Seita.2G192500, Seita.2G306200, Seita.2G314800, Seita.2G335900, Seita.2G344400, Seita.2G348500, Seita.2G357400, Seita.2G379000, Seita.2G416200, Seita.3G013000, Seita.3G024900, Seita.3G032000, Seita.3G043000, Seita.3G043900, Seita.3G049600, Seita.3G052200, Seita.3G055800, Seita.3G104600, Seita.3G140600, Seita.3G145800,
Seita.3G154800, Seita.3G224800, Seita.3G275600, Seita.3G353000, Seita.4G029300, Seita.4G083000, Seita.4G089300, Seita.4G093800, Seita.4G114700, Seita.4G128000, Seita.4G187300, Seita.4G189400, Seita.4G192300, Seita.4G221800, Seita.4G232200, Seita.4G251500, Seita.4G258300, Seita.4G280900, Seita.5G011200, Seita.5G016700, Seita.5G044000, Seita.5G054400, Seita.5G066500, Seita.5G096600, Seita.5G103300,
Seita.5G124900, Seita.5G136800, Seita.5G136900, Seita.5G142600, Seita.5G153800, Seita.5G200400, Seita.5G204800, Seita.5G217900, Seita.5G235100, Seita.5G236200, Seita.5G238900, Seita.5G239000, Seita.5G243100, Seita.5G270800, Seita.5G317800, Seita.5G354900, Seita.5G368700, Seita.5G381700, Seita.5G386400, Seita.5G406800, Seita.5G407000, Seita.5G408300, Seita.5G415900, Seita.5G418900, Seita.5G434700,
Seita.5G448800, Seita.5G456600, Seita.6G008800, Seita.6G050800, Seita.6G055900, Seita.6G074500, Seita.6G096700, Seita.6G107600, Seita.6G157900, Seita.6G167400, Seita.6G225400, Seita.6G234100, Seita.6G241600, Seita.6G247000, Seita.7G033500, Seita.7G033800, Seita.7G060800, Seita.7G075100, Seita.7G088100, Seita.7G109300, Seita.7G120000, Seita.7G201100, Seita.7G218000, Seita.7G239800, Seita.7G274400,
Seita.7G301100, Seita.7G318000, Seita.7G331000, Seita.7G332000, Seita.8G000900, Seita.8G013600, Seita.8G074000, Seita.8G134500, Seita.8G158300, Seita.8G234500, Seita.8G252000, Seita.9G006900, Seita.9G027800, Seita.9G029400, Seita.9G048200, Seita.9G062600, Seita.9G073500, Seita.9G085000, Seita.9G112200, Seita.9G165600, Seita.9G191900, Seita.9G201800, Seita.9G225700, Seita.9G283600, Seita.9G300700,
Seita.9G310400, Seita.9G336100, Seita.9G371700, Seita.9G411000, Seita.9G432400, Seita.9G432500, Seita.9G433600, Seita.9G443800, Seita.9G466700, Seita.9G479400, Seita.9G480100, Seita.9G516100, Seita.9G532800, Seita.9G535100, Seita.9G549000, Seita.9G550000, Seita.J009700, Seita.J011100
